AGORA2 Fusicatenibacter saccharivorans ERR1022437: genome-scale metabolic model of Fusicatenibacter saccharivorans ERR1022437 (version 2.01)
AGORA2 reconstructs the metabolism of human-associated microbes: drafts from KBase/ModelSEED refined with the DEMETER pipeline (Heinken et al. 2023, PMID 36658342).

The model has 1038 reactions, 964 metabolites and 708 genes. Metabolites by compartment: cytosol 857, extracellular space 107.

Subsystems (reactions, genes):
- Glycerophospholipid metabolism: 160, 23
- Exchange/demand reaction: 117, 126
- Transport, extracellular: 116, 103
- Fatty acid synthesis: 77, 5
- Cell wall biosynthesis: 52, 26
- Nucleotide interconversion: 34, 20
- Glycolysis/gluconeogenesis: 25, 27
- Pyrimidine synthesis: 23, 20
- Vitamin B12 metabolism: 22, 14
- Folate metabolism: 21, 18
- Starch and sucrose metabolism: 20, 27
- Valine, leucine, and isoleucine metabolism: 19, 14
- Methionine and cysteine metabolism: 18, 16
- Peptide metabolism: 18, 4
- Pentose phosphate pathway: 18, 22
- Pyruvate metabolism: 17, 19
- Arginine and proline metabolism: 15, 22
- Citric acid cycle: 15, 11
- NAD metabolism: 15, 11
- Terpenoid backbone biosynthesis: 14, 9
- Ubiquinone and other terpenoid-quinone biosynthesis: 13, 0
- Fructose and mannose metabolism: 12, 15
- Aminosugar metabolism: 11, 13
- Purine synthesis: 11, 10
- Glycine, serine, alanine, and threonine metabolism: 11, 12
- Pentose and glucuronate interconversions: 10, 8
- Histidine metabolism: 10, 11
- Phenylalanine metabolism: 10, 12
- CoA synthesis: 8, 8
- Thiamine metabolism: 8, 8
- Tryptophan metabolism: 8, 7
- Reactions with no subsystem: 8, 10
- Vitamin B6 metabolism: 7, 6
- Purine catabolism: 7, 4
- Alanine and aspartate metabolism: 7, 7
- Plant polysaccharide degradation: 7, 11
- Lysine metabolism: 6, 5
- Urea cycle: 6, 5
- Pyrimidine catabolism: 6, 8
- Galactose metabolism: 6, 16
- Glutamate metabolism: 5, 8
- Nucleotide salvage pathway: 4, 3
- Cholesterol metabolism: 4, 3
- Unassigned: 4, 4
- Fatty acid oxidation: 3, 4
- Vitamin B2 metabolism: 3, 5
- Glyoxylate and dicarboxylate metabolism: 3, 7
- Propanoate metabolism: 3, 3
- Tyrosine metabolism: 3, 4
- Glutathione metabolism: 2, 4
- Nucleotide sugar metabolism: 2, 2
- Lipopolysaccharide biosynthesis: 2, 3
- Aminobenzoate degradation: 1, 1
- Biotin metabolism: 1, 3
- Methane metabolism: 1, 3
- Heme synthesis: 1, 1
- tRNA Charging: 1, 1
- Tetrahydrobiopterin metabolism: 1, 1
- Miscellaneous: 1, 0
- Squalene and cholesterol synthesis: 1, 1
- Oxidative phosphorylation: 1, 1
- Selenoamino acid metabolism: 1, 1
- ROS detoxification: 1, 2
- Sulfur metabolism: 1, 1